5-phospho-alpha-D-ribose 1-diphosphate biosynthesis in Clostridium sartagoforme

Class: Metabolic intermediate biosynthesis. Proteins placed by automatic annotation (unreviewed entries).

Sub-pathway: 5-phospho-alpha-D-ribose 1-diphosphate from D-ribose 5-phosphate (route I)
Step 1 of 1: ribose-phosphate diphosphokinase (EC 2.7.6.1). Genes: prs (E5347_15420, A0A4S2DF68)
  D-ribose 5-phosphate + ATP = 5-phospho-alpha-D-ribose 1-diphosphate + AMP + H(+) [RHEA:15609]

Not placed at a step:
Member: phosphopentomutase (EC 5.4.2.7). Genes: deoB (E5347_05785, A0A4V3RLM9)
  2-deoxy-alpha-D-ribose 1-phosphate = 2-deoxy-D-ribose 5-phosphate [RHEA:27658]
  alpha-D-ribose 1-phosphate = D-ribose 5-phosphate [RHEA:18793]
